Phosphatidylinositol signaling system - Piliocolobus tephrosceles (Ugandan red Colobus)
KEGG pathway pteh04070
Organism: Piliocolobus tephrosceles (Ugandan red Colobus) (Eukaryotes > Animals > Mammals > Primates)
Projected from a reference pathway through KEGG orthologs, so not all of it need apply to this organism.
Class: Environmental Information Processing > Signal transduction

## Reactions
  1D-myo-Inositol 3-phosphate => myo-Inositol. 1D-myo-Inositol 3-phosphate + H2O <=> myo-Inositol + Orthophosphate (R01187, EC 3.1.3.25). Catalysed by myo-inositol-1(or 4)-monophosphatase: 111553142, IMPA2 (111553613).
  myo-Inositol + CDP-diacylglycerol => 1-Phosphatidyl-D-myo-inositol. CDP-diacylglycerol + myo-Inositol <=> CMP + 1-Phosphatidyl-D-myo-inositol (R01802, EC 2.7.8.11). Catalysed by CDP-diacylglycerol--inositol 3-phosphatidyltransferase: CDIPT (111525651).
  1-Phosphatidyl-D-myo-inositol => 1,2-Diacyl-sn-glycerol + Inositol 1-phosphate. 1-Phosphatidyl-D-myo-inositol + H2O <=> Inositol 1-phosphate + 1,2-Diacyl-sn-glycerol (R03332, EC 3.1.4.11). Catalysed by phosphatidylinositol phospholipase C, gamma-1: PLCG1 (111553217); phosphatidylinositol phospholipase C, delta: PLCD1 (111523216), PLCD3 (111525806), PLCD4 (111548658); phosphatidylinositol phospholipase C, beta: PLCB3 (111522292), PLCB2 (111524236), PLCB4 (111546451), PLCB1 (111546452); phosphatidylinositol phospholipase C, gamma-2: PLCG2 (111552578); phosphatidylinositol phospholipase C, epsilon: PLCE1 (111552185); phosphatidylinositol phospholipase C, zeta: PLCZ1 (111552093).
  Inositol 1-phosphate => myo-Inositol. Inositol 1-phosphate + H2O <=> myo-Inositol + Orthophosphate (R01185, EC 3.1.3.25). Catalysed by myo-inositol-1(or 4)-monophosphatase: 111553142, IMPA2.
  1,2-Diacyl-sn-glycerol => Phosphatidate. ATP + 1,2-Diacyl-sn-glycerol <=> ADP + Phosphatidate (R02240, EC 2.7.1.107). Catalysed by diacylglycerol kinase (ATP): DGKG (111523181), DGKD (111523756), DGKI (111524791), DGKK (111531431), DGKE (111537608), DGKQ (111539043), DGKH (111540526), DGKA (111541870), DGKZ (111544911), DGKB (111545021).
  Phosphatidate => CDP-diacylglycerol. CTP + Phosphatidate <=> Diphosphate + CDP-diacylglycerol (R01799, EC 2.7.7.41). Catalysed by phosphatidate cytidylyltransferase: CDS2 (111546470), CDS1 (111549403).
  1-Phosphatidyl-D-myo-inositol => 1-Phosphatidyl-1D-myo-inositol 4-phosphate. ATP + 1-Phosphatidyl-D-myo-inositol <=> ADP + 1-Phosphatidyl-1D-myo-inositol 4-phosphate (R03361, EC 2.7.1.67). Catalysed by phosphatidylinositol 4-kinase A: PI4KA (111530668); phosphatidylinositol 4-kinase type 2: PI4K2A (111538925), PI4K2B (111549837); phosphatidylinositol 4-kinase B: PI4KB (111543647).
  1-Phosphatidyl-1D-myo-inositol 4-phosphate => 1-Phosphatidyl-D-myo-inositol 4,5-bisphosphate. ATP + 1-Phosphatidyl-1D-myo-inositol 4-phosphate <=> ADP + 1-Phosphatidyl-D-myo-inositol 4,5-bisphosphate (R03469, EC 2.7.1.68). Catalysed by 1-phosphatidylinositol-4-phosphate 5-kinase: PIP5K1C (111520668), PIP5K1B (111543331), PIP5K1A (111543644).
  1-Phosphatidyl-D-myo-inositol 4,5-bisphosphate => D-myo-Inositol 1,4,5-trisphosphate + 1,2-Diacyl-sn-glycerol. 1-Phosphatidyl-D-myo-inositol 4,5-bisphosphate + H2O <=> D-myo-Inositol 1,4,5-trisphosphate + 1,2-Diacyl-sn-glycerol (R03435, EC 3.1.4.11). Catalysed by phosphatidylinositol phospholipase C, gamma-1: PLCG1; phosphatidylinositol phospholipase C, delta: PLCD1, PLCD3, PLCD4; phosphatidylinositol phospholipase C, beta: PLCB3, PLCB2, PLCB4, PLCB1; phosphatidylinositol phospholipase C, gamma-2: PLCG2; phosphatidylinositol phospholipase C, epsilon: PLCE1; phosphatidylinositol phospholipase C, zeta: PLCZ1.
  D-myo-Inositol 1,4,5-trisphosphate => 1D-myo-Inositol 1,4-bisphosphate. D-myo-Inositol 1,4,5-trisphosphate + H2O <=> 1D-myo-Inositol 1,4-bisphosphate + Orthophosphate (R03394, EC 3.1.3.56). Catalysed by inositol polyphosphate 5-phosphatase INPP5A: INPP5A (111522049).
  1D-myo-Inositol 1,4-bisphosphate => myo-Inositol 4-phosphate. 1D-myo-Inositol 1,3,4-trisphosphate + H2O <=> D-myo-Inositol 3,4-bisphosphate + Orthophosphate (R03427, EC 3.1.3.57). Catalysed by inositol polyphosphate 1-phosphatase: INPP1 (111546263).
  myo-Inositol 4-phosphate => myo-Inositol. myo-Inositol 4-phosphate + H2O <=> myo-Inositol + Orthophosphate (R01186, EC 3.1.3.25). Catalysed by myo-inositol-1(or 4)-monophosphatase: 111553142, IMPA2.
  D-myo-Inositol 1,4,5-trisphosphate => 1D-myo-Inositol 1,3,4,5-tetrakisphosphate. ATP + D-myo-Inositol 1,4,5-trisphosphate <=> ADP + 1D-myo-Inositol 1,3,4,5-tetrakisphosphate (R03433, EC 2.7.1.127). Catalysed by 1D-myo-inositol-triphosphate 3-kinase: ITPKA (111531134), ITPKB (111537069), ITPKC (111553969).
  1D-myo-Inositol 1,3,4,5-tetrakisphosphate => 1D-myo-Inositol 1,3,4-trisphosphate. 1D-myo-Inositol 1,3,4,5-tetrakisphosphate + H2O <=> 1D-myo-Inositol 1,3,4-trisphosphate + Orthophosphate (R03430, EC 3.1.3.56). Catalysed by inositol polyphosphate 5-phosphatase INPP5A: INPP5A.
  1D-myo-Inositol 1,3,4-trisphosphate => D-myo-Inositol 3,4-bisphosphate. 1D-myo-Inositol 1,4-bisphosphate + H2O <=> myo-Inositol 4-phosphate + Orthophosphate (R03393, EC 3.1.3.57). Catalysed by inositol polyphosphate 1-phosphatase: INPP1.
  1D-myo-Inositol 1,3,4-trisphosphate => 1D-myo-Inositol 1,3,4,6-tetrakisphosphate. ATP + 1D-myo-Inositol 1,3,4-trisphosphate <=> ADP + 1D-myo-Inositol 1,3,4,6-tetrakisphosphate (R03429, EC 2.7.1.159). Catalysed by inositol-1,3,4-trisphosphate 5/6-kinase / inositol-tetrakisphosphate 1-kinase: ITPK1 (111538240).
  1D-myo-Inositol 1,3,4,6-tetrakisphosphate => 1D-myo-Inositol 1,3,4,5,6-pentakisphosphate. ATP + 1D-myo-Inositol 1,3,4,6-tetrakisphosphate <=> ADP + 1D-myo-Inositol 1,3,4,5,6-pentakisphosphate (R03478, EC 2.7.1.140). Catalysed by inositol-polyphosphate multikinase: IPMK (111521921), 116418853.
  1D-myo-Inositol 1,3,4,5,6-pentakisphosphate => Phytic acid. Phytic acid + ADP <=> 1D-myo-Inositol 1,3,4,5,6-pentakisphosphate + ATP (R05202, EC 2.7.1.158). Catalysed by inositol-pentakisphosphate 2-kinase: IPPK (111523310).
  Phytic acid => 1-Diphosinositol pentakisphosphate. ATP + Phytic acid <=> ADP + 1-Diphosinositol pentakisphosphate (R05799, EC 2.7.4.24). Catalysed by inositol-hexakisphosphate/diphosphoinositol-pentakisphosphate 1-kinase: 111529170, PPIP5K2 (111542666), 113219527.
  1-Diphosinositol pentakisphosphate => 1D-myo-Inositol 1,5-bis(diphosphate) 2,3,4,6-tetrakisphosphate. ATP + 1-Diphosinositol pentakisphosphate <=> ADP + 1D-myo-Inositol 1,5-bis(diphosphate) 2,3,4,6-tetrakisphosphate (R10548, EC 2.7.4.21). Catalysed by inositol-hexakisphosphate 5-kinase: IP6K3 (111543169), IP6K1 (111555411), IP6K2 (111555588).
  Phytic acid => 5-PP-InsP5. ATP + Phytic acid <=> ADP + 5-PP-InsP5 (R09087, EC 2.7.4.21). Catalysed by inositol-hexakisphosphate 5-kinase: IP6K3, IP6K1, IP6K2.
  5-PP-InsP5 => 1D-myo-Inositol 1,5-bis(diphosphate) 2,3,4,6-tetrakisphosphate. ATP + 5-PP-InsP5 <=> ADP + 1D-myo-Inositol 1,5-bis(diphosphate) 2,3,4,6-tetrakisphosphate (R08964, EC 2.7.4.24). Catalysed by inositol-hexakisphosphate/diphosphoinositol-pentakisphosphate 1-kinase: 111529170, PPIP5K2, 113219527.
  1D-myo-Inositol 1,3,4-trisphosphate => D-myo-Inositol 1,3-bisphosphate. 1D-myo-Inositol 1,3,4-trisphosphate + H2O <=> D-myo-Inositol 1,3-bisphosphate + Orthophosphate (R10950, EC 3.1.3.66). Catalysed by inositol polyphosphate-4-phosphatase: INPP4A (111542207), INPP4B (111551909).
  D-myo-Inositol 1,3-bisphosphate => Inositol 1-phosphate. D-myo-Inositol 1,3-bisphosphate + H2O <=> Inositol 1-phosphate + Orthophosphate (R03330, EC 3.1.3.64). Catalysed by myotubularin: MTM1 (111535934).
  1D-myo-Inositol 1,3,4,5-tetrakisphosphate => 1D-myo-Inositol 1,3,4,5,6-pentakisphosphate. ATP + 1D-myo-Inositol 1,3,4,5-tetrakisphosphate <=> ADP + 1D-myo-Inositol 1,3,4,5,6-pentakisphosphate (R10953, EC 2.7.1.151). Catalysed by inositol-polyphosphate multikinase: IPMK, 116418853.
  D-myo-Inositol 1,4,5-trisphosphate => 1D-myo-Inositol 1,4,5,6-tetrakisphosphate. ATP + D-myo-Inositol 1,4,5-trisphosphate <=> ADP + 1D-myo-Inositol 1,4,5,6-tetrakisphosphate (R05800, EC 2.7.1.151). Catalysed by inositol-polyphosphate multikinase: IPMK, 116418853.
  1D-myo-Inositol 1,4,5,6-tetrakisphosphate => 1D-myo-Inositol 1,3,4,5,6-pentakisphosphate. ATP + 1D-myo-Inositol 1,4,5,6-tetrakisphosphate <=> ADP + 1D-myo-Inositol 1,3,4,5,6-pentakisphosphate (R05801, EC 2.7.1.151). Catalysed by inositol-polyphosphate multikinase: IPMK, 116418853.
  1-Phosphatidyl-D-myo-inositol 4,5-bisphosphate => 1-Phosphatidyl-1D-myo-inositol 4-phosphate. 1-Phosphatidyl-D-myo-inositol 4,5-bisphosphate + H2O <=> 1-Phosphatidyl-1D-myo-inositol 4-phosphate + Orthophosphate (R04404, EC 3.1.3.36). Catalysed by inositol polyphosphate 5-phosphatase INPP5B/F: INPP5B (111529592), OCRL (111531582); inositol polyphosphate 5-phosphatase INPP5E: INPP5E (111553033); synaptojanin: SYNJ1 (111525217), SYNJ2 (111538592).
  1-Phosphatidyl-1D-myo-inositol 4-phosphate => 1-Phosphatidyl-1D-myo-inositol 3,4-bisphosphate. ATP + 1-Phosphatidyl-1D-myo-inositol 4-phosphate <=> ADP + 1-Phosphatidyl-1D-myo-inositol 3,4-bisphosphate (R05795, EC 2.7.1.154). Catalysed by phosphatidylinositol-4-phosphate 3-kinase: PIK3C2B (111522778), PIK3C2G (111552132), PIK3C2A (111555022); phosphoinositide-3-kinase regulatory subunit alpha/beta/delta: PIK3R1 (111539891), PIK3R3 (111548774), PIK3R2 (111554247).
  1-Phosphatidyl-1D-myo-inositol 3,4-bisphosphate => 1-Phosphatidyl-1D-myo-inositol 3-phosphate. D-myo-Inositol 3,4-bisphosphate + H2O <=> 1D-myo-Inositol 3-phosphate + Orthophosphate (R04372, EC 3.1.3.66). Catalysed by inositol polyphosphate-4-phosphatase: INPP4A, INPP4B.
  1-Phosphatidyl-1D-myo-inositol 3-phosphate => 1-Phosphatidyl-D-myo-inositol. 1-Phosphatidyl-1D-myo-inositol 3-phosphate + H2O <=> 1-Phosphatidyl-D-myo-inositol + Orthophosphate (R03363, EC 3.1.3.64, 3.1.3.67). Catalysed by myotubularin: MTM1; phosphatidylinositol-3,4,5-trisphosphate 3-phosphatase and dual-specificity protein phosphatase PTEN: PTEN (111551321).
  1-Phosphatidyl-D-myo-inositol => 1-Phosphatidyl-1D-myo-inositol 3-phosphate. ATP + 1-Phosphatidyl-D-myo-inositol <=> ADP + 1-Phosphatidyl-1D-myo-inositol 3-phosphate (R03362, EC 2.7.1.137, 2.7.1.154). Catalysed by phosphatidylinositol 3-kinase: PIK3C3 (111539704); phosphatidylinositol-4-phosphate 3-kinase: PIK3C2B, PIK3C2G, PIK3C2A; phosphoinositide-3-kinase regulatory subunit alpha/beta/delta: PIK3R1, PIK3R3, PIK3R2.
  1-Phosphatidyl-1D-myo-inositol 3-phosphate => 1-Phosphatidyl-1D-myo-inositol 3,5-bisphosphate. ATP + 1-Phosphatidyl-1D-myo-inositol 3-phosphate <=> ADP + 1-Phosphatidyl-1D-myo-inositol 3,5-bisphosphate (R05802, EC 2.7.1.150). Catalysed by 1-phosphatidylinositol-3-phosphate 5-kinase: PIKFYVE (111547878).
  1-Phosphatidyl-1D-myo-inositol 3,5-bisphosphate => 1-Phosphatidyl-1D-myo-inositol 5-phosphate. 1-Phosphatidyl-1D-myo-inositol 3,5-bisphosphate + H2O <=> 1-Phosphatidyl-1D-myo-inositol 5-phosphate + Orthophosphate (R10928, EC 3.1.3.95). Catalysed by myotubularin: MTM1; myotubularin-related protein 1/2: MTMR1 (111535933), MTMR2 (111551603); myotubularin-related protein 3/4: MTMR3 (111525368), MTMR4 (111537636); myotubularin-related protein 6/7/8: MTMR6 (111524995), MTMR8 (111531202), MTMR7 (111545645); myotubularin-related protein 14: MTMR14 (111546956).
  1-Phosphatidyl-1D-myo-inositol 5-phosphate => 1-Phosphatidyl-D-myo-inositol 4,5-bisphosphate. ATP + 1-Phosphatidyl-1D-myo-inositol 5-phosphate <=> ADP + 1-Phosphatidyl-D-myo-inositol 4,5-bisphosphate (R05803, EC 2.7.1.149). Catalysed by 1-phosphatidylinositol-5-phosphate 4-kinase: PIP4K2B (111537490), PIP4K2C (111541801), PIP4K2A (111550032).
  1-Phosphatidyl-D-myo-inositol 4,5-bisphosphate => Phosphatidylinositol-3,4,5-trisphosphate. ATP + 1-Phosphatidyl-D-myo-inositol 4,5-bisphosphate <=> ADP + Phosphatidylinositol-3,4,5-trisphosphate (R04545, EC 2.7.1.153). Catalysed by phosphatidylinositol-4,5-bisphosphate 3-kinase catalytic subunit alpha/beta/delta: PIK3CA (111521403), PIK3CB (111523340), PIK3CD (111544647); phosphoinositide-3-kinase regulatory subunit alpha/beta/delta: PIK3R1, PIK3R3, PIK3R2.
  Phosphatidylinositol-3,4,5-trisphosphate => 1-Phosphatidyl-D-myo-inositol 4,5-bisphosphate. Phosphatidylinositol-3,4,5-trisphosphate + H2O <=> 1-Phosphatidyl-D-myo-inositol 4,5-bisphosphate + Orthophosphate (R04513, EC 3.1.3.67). Catalysed by phosphatidylinositol-3,4,5-trisphosphate 3-phosphatase and dual-specificity protein phosphatase PTEN: PTEN.
  1-Phosphatidyl-D-myo-inositol 4,5-bisphosphate => 1-Phosphatidyl-1D-myo-inositol 5-phosphate. 1-Phosphatidyl-D-myo-inositol 4,5-bisphosphate + H2O <=> 1-Phosphatidyl-1D-myo-inositol 5-phosphate + Orthophosphate (R08981, EC 3.1.3.78). Catalysed by phosphatidylinositol-4,5-bisphosphate 4-phosphatase: PIP4P1 (111522534), PIP4P2 (111549729).
  Phosphatidylinositol-3,4,5-trisphosphate => 1-Phosphatidyl-1D-myo-inositol 3,4-bisphosphate. Phosphatidylinositol-3,4,5-trisphosphate + H2O <=> 1-Phosphatidyl-1D-myo-inositol 3,4-bisphosphate + Orthophosphate (R09827, EC 3.1.3.36, 3.1.3.86). Catalysed by inositol polyphosphate 5-phosphatase INPP5B/F: INPP5B, OCRL; phosphatidylinositol-3,4,5-trisphosphate 5-phosphatase 1: INPP5D (111523767); phosphatidylinositol-3,4,5-trisphosphate 5-phosphatase 2: INPPL1 (111540891); inositol polyphosphate 5-phosphatase INPP5E: INPP5E; synaptojanin: SYNJ1, SYNJ2.
  1-Phosphatidyl-1D-myo-inositol 3,4-bisphosphate => 1-Phosphatidyl-1D-myo-inositol 4-phosphate. 1-Phosphatidyl-1D-myo-inositol 3,4-bisphosphate + H2O <=> 1-Phosphatidyl-1D-myo-inositol 4-phosphate + Orthophosphate (R06875, EC 3.1.3.64). Catalysed by myotubularin: MTM1.
  1-Phosphatidyl-1D-myo-inositol 4-phosphate => 1,2-Diacyl-sn-glycerol + 1D-myo-Inositol 1,4-bisphosphate. 1-Phosphatidyl-1D-myo-inositol 4-phosphate + H2O <=> 1D-myo-Inositol 1,4-bisphosphate + 1,2-Diacyl-sn-glycerol (R10952, EC 3.1.4.11). Catalysed by phosphatidylinositol phospholipase C, gamma-1: PLCG1; phosphatidylinositol phospholipase C, delta: PLCD1, PLCD3, PLCD4; phosphatidylinositol phospholipase C, beta: PLCB3, PLCB2, PLCB4, PLCB1; phosphatidylinositol phospholipase C, gamma-2: PLCG2; phosphatidylinositol phospholipase C, epsilon: PLCE1; phosphatidylinositol phospholipase C, zeta: PLCZ1.
  1-Phosphatidyl-1D-myo-inositol 4-phosphate => 1-Phosphatidyl-D-myo-inositol. 1-Phosphatidyl-1D-myo-inositol 4-phosphate + H2O <=> 1-Phosphatidyl-D-myo-inositol + Orthophosphate (R11680, EC 3.1.3.-). Catalysed by phosphatidylinositol 4-phosphatase: SACM1L (111555358); phosphatidylinositol 4-phosphatase: INPP5F (111550752).
  1-Phosphatidyl-D-myo-inositol => 1-Phosphatidyl-1D-myo-inositol 5-phosphate. ATP + 1-Phosphatidyl-D-myo-inositol <=> ADP + 1-Phosphatidyl-1D-myo-inositol 5-phosphate (R10951, EC 2.7.1.150). Catalysed by 1-phosphatidylinositol-3-phosphate 5-kinase: PIKFYVE.

## Other genes on the map
  CALM3 (111520111): calmodulin-3 isoform X2 [K02183]
  111527468: calmodulin-like [K02183]
  CALML6 (111533474): calmodulin-like protein 6 [K02183]
  CALM1 (111538211): calmodulin-1 [K02183]
  111540495: calmodulin [K02183]
  CALML4 (111548339): LOW QUALITY PROTEIN: calmodulin-like protein 4 [K02183]
  111549204: calmodulin-alpha-like [K02183]
  CALM2 (111550424): calmodulin-2 [K02183]
  111552555: calmodulin-like [K02183]
  111552915: calmodulin-like [K02183]
  111553144: calmodulin-alpha-like [K02183]
  111554058: calmodulin-like [K02183]
  CALML3 (111554863): calmodulin-like protein 3 [K02183]
  CALML5 (111554874): calmodulin-like protein 5 [K02183]
  PRKCA (111542503): protein kinase C alpha type isoform X1 [K02677; EC 2.7.11.13]
  ITPR1 (111546970): inositol 1,4,5-trisphosphate receptor type 1 isoform X1 [K04958]
  ITPR2 (111540617): inositol 1,4,5-trisphosphate receptor type 2 isoform X1 [K04959]
  ITPR3 (111543148): inositol 1,4,5-trisphosphate receptor type 3 [K04960]
  BPNT2 (111524860): Golgi-resident adenosine 3',5'-bisphosphate 3'-phosphatase [K15759; EC 3.1.3.7]
  PRKCB (111524197): protein kinase C beta type isoform X1 [K19662; EC 2.7.11.13]
  PRKCG (111530493): protein kinase C gamma type isoform X1 [K19663; EC 2.7.11.13]
